AGORA2 Enterococcus faecium ERR2221216: Pyrimidine synthesis
Organism: Enterococcus faecium ERR2221216
22 reactions and 17 genes.

1. Carbamoyl-Phosphate Synthase (Glutamine-Hydrolysing), EC 6.3.5.5
   2 ATP + L-glutamine + H2O + Bicarbonate -> 2 ADP + Carbamoyl phosphate + L-glutamate + 2 H+ + phosphate  (cytosol)
   Genes: ERR2221216.contigs.RAST.CDS.2680 and ERR2221216.contigs.RAST.CDS.2679

2. aspartate carbamoyltransferase, EC 2.1.3.2
   L-aspartate + Carbamoyl phosphate -> N-Carbamoyl-L-aspartate + H+ + phosphate  (cytosol)
   Genes: ERR2221216.contigs.RAST.CDS.2682

3. Dihydroorotase, EC 3.5.2.3
   (S)-dihydroorotate + H2O <-> N-Carbamoyl-L-aspartate + H+  (cytosol)
   Genes: ERR2221216.contigs.RAST.CDS.2681

4. CTP Synthase (Glutamine), EC 6.3.4.2
   ATP + L-glutamine + H2O + UTP -> ADP + CTP + L-glutamate + 2 H+ + phosphate  (cytosol)
   Genes: ERR2221216.contigs.RAST.CDS.1846

5. dihydoorotic acid dehydrogenase (quinone8), EC 1.3.5.2
   (S)-dihydroorotate + Ubiquinone-8 -> Orotate + Ubiquinol-8  (cytosol)
   Genes: ERR2221216.contigs.RAST.CDS.2678 and (ERR2221216.contigs.RAST.CDS.2677 or ERR2221216.contigs.RAST.CDS.2590)

6. Orotidine-5-phosphate pyrophosphate phosphoribosyltransferase, EC 2.4.2.10
   Orotate + 5-Phospho-alpha-D-ribose 1-diphosphate -> Orotidine 5-phosphate + Diphosphate  (cytosol)
   Genes: ERR2221216.contigs.RAST.CDS.2676

7. dihydroorotic acid (menaquinone-8), EC 1.3.5.2
   (S)-dihydroorotate + Menaquinone 8 -> Menaquinol 8 + Orotate  (cytosol)
   Genes: (ERR2221216.contigs.RAST.CDS.2590 or ERR2221216.contigs.RAST.CDS.2677) and ERR2221216.contigs.RAST.CDS.2678

8. Uridine Kinase (ATP:Uridine), EC 2.7.1.213, 2.7.1.48
   ATP + Uridine -> ADP + H+ + UMP  (cytosol)
   Genes: ERR2221216.contigs.RAST.CDS.2406

9. cytidine kinase (dCTP:Cytidine), EC 2.7.1.48
   Cytidine + dCTP -> CMP + dCDP + H+  (cytosol)
   Genes: ERR2221216.contigs.RAST.CDS.2406

10. cytidine kinase (dUTP:Cytidine), EC 2.7.1.48
   Cytidine + dUTP -> CMP + dUDP + H+  (cytosol)
   Genes: ERR2221216.contigs.RAST.CDS.2406

11. cytidine kinase (dATP:Cytidine), EC 2.7.1.48
   Cytidine + dATP -> CMP + dADP + H+  (cytosol)
   Genes: ERR2221216.contigs.RAST.CDS.2406

12. cytidine kinase (dGTP:Cytidine), EC 2.7.1.48
   Cytidine + dGTP -> CMP + dGDP + H+  (cytosol)
   Genes: ERR2221216.contigs.RAST.CDS.2406

13. cytidine kinase (dTTP:Cytidine), EC 2.7.1.48
   Cytidine + dTTP -> CMP + dTDP + H+  (cytosol)
   Genes: ERR2221216.contigs.RAST.CDS.2406

14. uridine kinase (GTP:Uridine), EC 2.7.1.48
   GTP + Uridine -> GDP + H+ + UMP  (cytosol)
   Genes: ERR2221216.contigs.RAST.CDS.2406

15. uridine kinase (ITP:Uridine), EC 2.7.1.48
   ITP(3-) + Uridine -> H+ + IDP(3-) + UMP  (cytosol)
   Genes: ERR2221216.contigs.RAST.CDS.2406

16. uridine kinase (UTP:Uridine), EC 2.7.1.48
   Uridine + UTP -> H+ + UDP + UMP  (cytosol)
   Genes: ERR2221216.contigs.RAST.CDS.2406

17. uridine kinase (dCTP:Uridine), EC 2.7.1.48
   dCTP + Uridine -> dCDP + H+ + UMP  (cytosol)
   Genes: ERR2221216.contigs.RAST.CDS.2406

18. uridine kinase (dUTP:Uridine), EC 2.7.1.48
   dUTP + Uridine -> dUDP + H+ + UMP  (cytosol)
   Genes: ERR2221216.contigs.RAST.CDS.2406

19. uridine kinase (dATP:Uridine), EC 2.7.1.48
   dATP + Uridine -> dADP + H+ + UMP  (cytosol)
   Genes: ERR2221216.contigs.RAST.CDS.2406

20. uridine kinase (dGTP:Uridine), EC 2.7.1.48
   dGTP + Uridine -> dGDP + H+ + UMP  (cytosol)
   Genes: ERR2221216.contigs.RAST.CDS.2406

21. uridine kinase (dTTP:Uridine), EC 2.7.1.48
   dTTP + Uridine -> dTDP + H+ + UMP  (cytosol)
   Genes: ERR2221216.contigs.RAST.CDS.2406

22. yUMP synthetase, EC 4.2.1.70
   alpha-D-Ribose 5-phosphate + uracil <-> H2O + Pseudouridine 5-phosphate  (cytosol)
   Genes: (ERR2221216.contigs.RAST.CDS.919 and (ERR2221216.contigs.RAST.CDS.1660 or ERR2221216.contigs.RAST.CDS.119)) or unknown genes and (ERR2221216.contigs.RAST.CDS.2404 or ERR2221216.contigs.RAST.CDS.811) and ERR2221216.contigs.RAST.CDS.2685 and unknown gene and ERR2221216.contigs.RAST.CDS.1951)

Genes: ERR2221216.contigs.RAST.CDS.2682, ERR2221216.contigs.RAST.CDS.2680, ERR2221216.contigs.RAST.CDS.2679, ERR2221216.contigs.RAST.CDS.1846, ERR2221216.contigs.RAST.CDS.2678, ERR2221216.contigs.RAST.CDS.2677, ERR2221216.contigs.RAST.CDS.2590, ERR2221216.contigs.RAST.CDS.2681, ERR2221216.contigs.RAST.CDS.2676, ERR2221216.contigs.RAST.CDS.2406, ERR2221216.contigs.RAST.CDS.919, ERR2221216.contigs.RAST.CDS.1660, ERR2221216.contigs.RAST.CDS.119, ERR2221216.contigs.RAST.CDS.2404, ERR2221216.contigs.RAST.CDS.811, ERR2221216.contigs.RAST.CDS.2685, ERR2221216.contigs.RAST.CDS.1951